Organism: Mycobacteroides chelonae. Proteins placed by automatic annotation (unreviewed entries).

Sub-pathway: UDP-N-acetyl-alpha-D-glucosamine from N-acetyl-alpha-D-glucosamine 1-phosphate
Step 1 of 1: UDP-N-acetylglucosamine diphosphorylase (EC 2.7.7.23); glucosamine-1-phosphate N-acetyltransferase (EC 2.3.1.157). Genes: glmU (BKG84_06190, A0A1S1M082)
  N-acetyl-alpha-D-glucosamine 1-phosphate + UTP + H(+) = UDP-N-acetyl-alpha-D-glucosamine + diphosphate [RHEA:13509]
  alpha-D-glucosamine 1-phosphate + acetyl-CoA = N-acetyl-alpha-D-glucosamine 1-phosphate + CoA + H(+) [RHEA:13725]

Pathway: UDP-N-acetyl-alpha-D-glucosamine biosynthesis (nucleotide-sugar biosynthesis) in Mycobacteroides chelonae.
